Organism: Priestia veravalensis. Proteins placed by automatic annotation (unreviewed entries).

Member: galactokinase (EC 2.7.1.6). Genes: galK (AS180_09155, A0A0V8JMT1)
  alpha-D-galactose + ATP = alpha-D-galactose 1-phosphate + ADP + H(+) [RHEA:13553]
Member: UDP-glucose--hexose-1-phosphate uridylyltransferase (EC 2.7.7.12). Genes: galT (AS180_09145, A0A0V8JMD9)
  alpha-D-galactose 1-phosphate + UDP-alpha-D-glucose = alpha-D-glucose 1-phosphate + UDP-alpha-D-galactose [RHEA:13989]
Member: UDP-glucose 4-epimerase (EC 5.1.3.2). Genes: AS180_15340 (A0A0V8JJ02), AS180_15395 (A0A0V8JJ60), AS180_09150 (A0A0V8JMK7), AS180_04225 (A0A0V8JPU4)
  UDP-alpha-D-glucose = UDP-alpha-D-galactose [RHEA:22168]

Pathway: galactose metabolism (carbohydrate metabolism) in Priestia veravalensis.
